Organism: Tardiphaga robiniae. Proteins placed by automatic annotation (unreviewed entries).

Sub-pathway: dimethylallyl diphosphate from (2E)-4-hydroxy-3-methylbutenyl diphosphate
Step 1 of 1: 4-hydroxy-3-methylbut-2-enyl diphosphate reductase (EC 1.17.7.4). Genes: ispH (A4A58_12060, A0A161QNT8), ispH (A4A58_02015, A0A161R7F1)
  isopentenyl diphosphate + 2 oxidized [2Fe-2S]-[ferredoxin] + H2O = (2E)-4-hydroxy-3-methylbut-2-enyl diphosphate + 2 reduced [2Fe-2S]-[ferredoxin] + 2 H(+) [RHEA:24488]
  dimethylallyl diphosphate + 2 oxidized [2Fe-2S]-[ferredoxin] + H2O = (2E)-4-hydroxy-3-methylbut-2-enyl diphosphate + 2 reduced [2Fe-2S]-[ferredoxin] + 2 H(+) [RHEA:24825]

Pathway: dimethylallyl diphosphate biosynthesis (isoprenoid biosynthesis) in Tardiphaga robiniae.
